# Hepatitis C - Lagenorhynchus albirostris (white-beaked dolphin)
KEGG pathway lalb05160
Organism: Lagenorhynchus albirostris (white-beaked dolphin) (Eukaryotes > Animals > Mammals > Artiodactyla)
Projected from a reference pathway through KEGG orthologs, so not all of it need apply to this organism.
Class: Human Diseases > Infectious disease: viral

Interactions and regulation (reference wiring, genes placed by orthology):
* Key: -> activation, -| inhibition, => induced expression, =| repressed expression, --- binding, -+- dissociation, ..> indirect effect, -/- lost interaction, ... state change.
* 2-5A -> 132532248 [OAS]; RNASEL
* RIGI -> MAVS
* MAVS -> CHUK/IKBKB/IKBKG (indirect effect)
* MAVS --- TRAF3
* TRAF3 -> the complex of TBK1 + IKBKE (indirect effect)
* the complex of TBK1 + IKBKE -> IRF3/IRF7 (phosphorylation)
* IRF3/IRF7 => IFNB1 group (IFNB1, 132522930 [IFNA], 132523670 [IFNA], 132523675 [IFNA], 132523677 [IFNA], 132523688 [IFNA]); IFNG; TNF; CXCL10
* CHUK/IKBKB/IKBKG phosphorylates NFKBIA
* NFKB1/RELA -+- NFKBIA
* NFKB1/RELA => TNF; CXCL10
* EIF2AK2 -> 132507008 [IFIT1]; EIF2S1
* EIF2AK2 -> CHUK/IKBKB/IKBKG (phosphorylation)
* 132507008 [IFIT1] -| EIF3E
* TLR3 -> TICAM1
* TICAM1 -> TRAF3; the complex of TRAF6 + RIPK1
* IFNB1 group -> the complex of IFNAR1 + IFNAR2
* the complex of IFNAR1 + IFNAR2 --- JAK1/TYK2
* JAK1/TYK2 -> STAT1/STAT2 (phosphorylation)
* STAT1/STAT2 --- IRF9
* IRF9 => 132532248 [OAS]; EIF2AK2; 132507008 [IFIT1]; IRF7; MX2/132520335 [MX]; RSAD2
* SOCS3 -| STAT1/STAT2
* EGF -> EGFR
* EGFR --- GRB2
* GRB2 --- SOS2/SOS1
* SOS2/SOS1 -> HRAS group (HRAS, KRAS, NRAS, 132518481 [HRAS])
* HRAS group -> BRAF/RAF1/ARAF
* BRAF/RAF1/ARAF -> MAP2K1/MAP2K2
* MAP2K1/MAP2K2 -> MAPK3/MAPK1 (phosphorylation)
* PIK3R3 group (PIK3R3, PIK3R1, PIK3R2, PIK3CD, PIK3CB, PIK3CA) -> Phosphatidylinositol-3,4,5-trisphosphate
* Phosphatidylinositol-3,4,5-trisphosphate -> AKT3/AKT2/AKT1 (phosphorylation)
* AKT3/AKT2/AKT1 -| GSK3B; BAD; CDKN1A (phosphorylation)
* GSK3B -| CTNNB1
* PPP2R1A group (PPP2R1A, PPP2R1B, PPP2R2D, PPP2R2B, PPP2R2C, PPP2R2A, PPP2CB, PPP2CA) -| STAT1/STAT2 (indirect effect)
* PIAS1 -| STAT1/STAT2
* YWHAB group (YWHAB, YWHAZ, YWHAQ, YWHAE, YWHAH, YWHAG, 132510818 [YWHAB_Q_Z], 132529725 [YWHAB_Q_Z], 132523442 [YWHAG_H], 132528922 [YWHAG_H]) -| BRAF/RAF1/ARAF
* TNF -> TNFRSF1A
* TNFRSF1A --- TRADD
* TRADD -> TRAF2; FADD
* TRAF2 -> CHUK/IKBKB/IKBKG (indirect effect)
* CHUK/IKBKB/IKBKG -> NFKBIA
* FADD -> CASP8
* CASP8 -> BID; CASP3
* BID -> BAX; BAK1
* BAK1 -> 132520454 [CYC]/132523808 [CYC]
* 132520454 [CYC]/132523808 [CYC] -> CASP9
* CASP9 -> CASP3
* BAX -> 132520454 [CYC]/132523808 [CYC]
* TP53 => CDKN1A
* CDKN1A -| CDK2/CDK4/CDK6
* CDK2/CDK4/CDK6 -> RB1
* RB1 -+- E2F1/E2F2/E2F3
* PSME3 -> the complex of RXRA + NR1H3
* the complex of RXRA + NR1H3 => CCND1; CDK4; MYC
* the complex of RXRA + PPARA => CCND1; CDK4; MYC
* FASLG -> FAS
* FAS -> FADD
* CFLAR -| CASP8
* APAF1 --- CASP9

Genes:
* PIK3CD (132515254): phosphatidylinositol-4,5-bisphosphate 3-kinase catalytic subunit alpha/beta/delta [K00922; EC 2.7.1.153]
* PIK3CB (132520904): phosphatidylinositol-4,5-bisphosphate 3-kinase catalytic subunit alpha/beta/delta [K00922; EC 2.7.1.153]
* PIK3CA (132521007): phosphatidylinositol-4,5-bisphosphate 3-kinase catalytic subunit alpha/beta/delta [K00922; EC 2.7.1.153]
* RNASEL (132510206): ribonuclease L [K01165]
* APAF1 (132528654): apoptotic protease-activating factor [K02084]
* CDK4 (132529369): cyclin-dependent kinase 4 [K02089; EC 2.7.11.22]
* CDK6 (132524719): cyclin-dependent kinase 6 [K02091; EC 2.7.11.22]
* CTNNB1 (132527114): catenin beta 1 [K02105]
* BAD (132525683): Bcl-2-antagonist of cell death [K02158]
* BAX (132509974): apoptosis regulator BAX [K02159]
* CASP3 (132512779): caspase 3 [K02187; EC 3.4.22.56]
* CDK2 (132529449): cyclin-dependent kinase 2 [K02206; EC 2.7.11.22]
* FADD (132525535): FAS-associated death domain protein [K02373]
* NFKB1 (132519670): nuclear factor NF-kappa-B p105 subunit [K02580]
* PIK3R3 (132514819): phosphoinositide-3-kinase regulatory subunit alpha/beta/delta [K02649]
* PIK3R1 (132516864): phosphoinositide-3-kinase regulatory subunit alpha/beta/delta [K02649]
* PIK3R2 (132517475): phosphoinositide-3-kinase regulatory subunit alpha/beta/delta [K02649]
* 132518481: GTPase HRas [K02833]
* HRAS (132525489): GTPase HRas [K02833]
* RIPK1 (132527769): receptor-interacting serine/threonine-protein kinase 1 [K02861; EC 2.7.11.1]
* GSK3B (132521175): glycogen synthase kinase 3 beta [K03083; EC 2.7.11.26]
* SOS2 (132516433): son of sevenless [K03099]
* SOS1 (132531041): son of sevenless [K03099]
* TNF (132528203): tumor necrosis factor superfamily, member 2 [K03156]
* TNFRSF1A (132530054): tumor necrosis factor receptor superfamily member 1A [K03158]
* TRADD (132510305): tumor necrosis factor receptor type 1-associated DEATH domain protein [K03171]
* TRAF2 (132523161): TNF receptor-associated factor 2 [K03173; EC 2.3.2.27]
* TRAF3 (132524243): TNF receptor-associated factor 3 [K03174]
* TRAF6 (132525849): TNF receptor-associated factor 6 [K03175; EC 2.3.2.27]
* EIF2S1 (132515048): translation initiation factor 2 subunit 1 [K03237]
* EIF3E (132507880): translation initiation factor 3 subunit E [K03250]
* PPP2R1A (132509767): (RefSeq) serine/threonine-protein phosphatase 2A 65 kDa regulatory subunit A alpha isoform isoform X1 [K03456]
* PPP2R1B (132526295): (RefSeq) serine/threonine-protein phosphatase 2A 65 kDa regulatory subunit A beta isoform isoform X1 [K03456]
* PPP2R2D (132507499): (RefSeq) serine/threonine-protein phosphatase 2A 55 kDa regulatory subunit B delta isoform isoform X1 [K04354]
* PPP2R2B (132518514): (RefSeq) serine/threonine-protein phosphatase 2A 55 kDa regulatory subunit B beta isoform isoform X1 [K04354]
* PPP2R2C (132519677): (RefSeq) protein phosphatase 2, regulatory subunit B, gamma isoform X1 [K04354]
* PPP2R2A (132523875): (RefSeq) serine/threonine-protein phosphatase 2A 55 kDa regulatory subunit B alpha isoform isoform X1 [K04354]
* EGF (132519463): epidermal growth factor [K04357]
* EGFR (132524903): epidermal growth factor receptor [K04361; EC 2.7.10.1]
* GRB2 (132511727): growth factor receptor-bound protein 2 [K04364]
* BRAF (132524511): B-Raf proto-oncogene serine/threonine-protein kinase [K04365; EC 2.7.11.1]
* RAF1 (132526780): RAF proto-oncogene serine/threonine-protein kinase [K04366; EC 2.7.11.1]
* MAP2K1 (132522244): mitogen-activated protein kinase kinase 1 [K04368; EC 2.7.12.2]
* MAP2K2 (132517752): mitogen-activated protein kinase kinase 2 [K04369; EC 2.7.12.2]
* MAPK3 (132504703): mitogen-activated protein kinase 1/3 [K04371; EC 2.7.11.24]
* MAPK1 (132532361): mitogen-activated protein kinase 1/3 [K04371; EC 2.7.11.24]
* MYC (132507886): Myc proto-oncogene protein [K04377]
* PPP2CB (132512585): (RefSeq) serine/threonine-protein phosphatase 2A catalytic subunit beta isoform isoform X1 [K04382; EC 3.1.3.16]
* PPP2CA (132517065): (RefSeq) serine/threonine-protein phosphatase 2A catalytic subunit alpha isoform [K04382; EC 3.1.3.16]
* FASLG (132515835): tumor necrosis factor ligand superfamily member 6 [K04389]
* FAS (132507130): tumor necrosis factor receptor superfamily member 6 [K04390]
* CASP8 (132522173): caspase 8 [K04398; EC 3.4.22.61]
* CASP9 (132515209): (RefSeq) caspase-9 isoform X1 [K04399; EC 3.4.22.62]
* TP53 (132510669): tumor protein p53 [K04451]
* AKT3 (132508501): RAC serine/threonine-protein kinase [K04456; EC 2.7.11.1]
* AKT2 (132510312): RAC serine/threonine-protein kinase [K04456; EC 2.7.11.1]
* AKT1 (132520052): RAC serine/threonine-protein kinase [K04456; EC 2.7.11.1]
* CHUK (132507048): inhibitor of nuclear factor kappa-B kinase subunit alpha [K04467; EC 2.7.11.10]
* CCND1 (132525539): G1/S-specific cyclin-D1 [K04503]
* IFNG (132528748): interferon gamma [K04687]
* STAT3 (132511749): signal transducer and activator of transcription 3 [K04692]
* IRF9 (132517546): interferon regulatory factor 9 [K04693]
* SOCS3 (132510856): suppressor of cytokine signaling 3 [K04696]
* PIAS1 (132522408): E3 SUMO-protein ligase PIAS1 [K04706; EC 2.3.2.-]
* CFLAR (132522175): CASP8 and FADD-like apoptosis regulator [K04724]
* BID (132528601): BH3 interacting domain death agonist [K04726]
* NFKBIA (132517023): NF-kappa-B inhibitor alpha [K04734]
* RELA (132525632): transcription factor p65 [K04735]
* IFNAR1 (132521308): interferon receptor 1 [K05130]
* IFNAR2 (132521306): interferon receptor 2 [K05131]
* TLR3 (132512565): toll-like receptor 3 [K05401]
* TBK1 (132529282): TANK-binding kinase 1 [K05410; EC 2.7.11.10]
* IRF3 (132510032): interferon regulatory factor 3 [K05411]
* 132522930: interferon alpha-1-like [K05414]
* 132523670: interferon alpha-3-like [K05414]
* 132523675: interferon alpha-1-like [K05414]
* 132523677: interferon alpha-4-like [K05414]
* 132523688: interferon alpha-3-like [K05414]
* IFNB1 (132522916): interferon beta [K05415]
* TICAM1 (132517728): toll-like receptor adapter molecule 1 [K05842]
* CLDN5 (132504188): claudin [K06087]
* CLDN15 (132504660): claudin [K06087]
* CLDN4 (132505075): claudin [K06087]
* CLDN3 (132505303): claudin [K06087]
* CLDN9 (132505331): claudin [K06087]
* CLDN6 (132506512): claudin [K06087]
* CLDN10 (132508824): claudin [K06087]
* CLDN7 (132510886): claudin [K06087]
* CLDN23 (132512634): claudin [K06087]
* 132512735: claudin [K06087]
* CLDN2 (132513851): claudin [K06087]
* CLDN19 (132516250): claudin [K06087]
* CLDN18 (132520427): claudin [K06087]
* CLDN11 (132520477): claudin [K06087]
* CLDN16 (132520534): claudin [K06087]
* CLDN17 (132520693): claudin [K06087]
* CLDN8 (132520694): claudin [K06087]
* CLDN14 (132520721): claudin [K06087]
* CLDN1 (132521080): claudin [K06087]
* CLDN12 (132524705): claudin [K06087]
* CLDN25 (132525400): claudin [K06087]
* CLDN20 (132530875): claudin [K06087]
* OCLN (132516873): (RefSeq) occludin isoform X1 [K06088]
* CD81 (132525519): CD81 antigen [K06508]
* RB1 (132508903): (RefSeq) retinoblastoma-associated protein isoform X1 [K06618]
* E2F3 (132528223): transcription factor E2F3 [K06620]
* CDKN1A (132527291): cyclin-dependent kinase inhibitor 1A [K06625]
* YWHAE (132511978): 14-3-3 protein epsilon [K06630]
* PSME3 (132512050): proteasome activator subunit 3 (PA28 gamma) [K06698]
* IKBKB (132512776): inhibitor of nuclear factor kappa-B kinase subunit beta [K07209; EC 2.7.11.10]
* IKBKG (132513395): inhibitor of nuclear factor kappa-B kinase subunit gamma [K07210]
* IKBKE (132509251): inhibitor of nuclear factor kappa-B kinase subunit epsilon [K07211; EC 2.7.11.10]
* PPARA (132529889): peroxisome proliferator-activated receptor alpha [K07294]
* KRAS (132529771): GTPase KRas [K07827]
* NRAS (132514489): GTPase NRas [K07828]
* RXRA (132523236): retinoid X receptor alpha [K08524]
* NR1H3 (132525812): liver X receptor alpha [K08536]
* 132520454: cytochrome c-like [K08738]
* 132523808: cytochrome c-like [K08738]
* ARAF (132514107): A-Raf proto-oncogene serine/threonine-protein kinase [K08845; EC 2.7.11.1]
* E2F2 (132515127): transcription factor E2F2 [K09389]
* IRF7 (132526572): interferon regulatory factor 7 [K09447]
* JAK1 (132514721): Janus kinase 1 [K11217; EC 2.7.10.2]
* TYK2 (132517635): non-receptor tyrosine-protein kinase TYK2 [K11219; EC 2.7.10.2]
* STAT1 (132522212): signal transducer and activator of transcription 1 [K11220]
* STAT2 (132529413): signal transducer and activator of transcription 2 [K11221]
* LDLR (132517614): low-density lipoprotein receptor [K12473]
* RIGI (132523706): ATP-dependent RNA helicase DDX58 [K12646; EC 5.6.2.6]
* MAVS (132506430): mitochondrial antiviral-signaling protein [K12648]
* CXCL10 (132519282): C-X-C motif chemokine 10 [K12671]
* SCARB1 (132532082): scavenger receptor class B, member 1 [K13885]
* BAK1 (132527247): Bcl-2 homologous antagonist/killer [K14021]
* 132532248: 2'-5'-oligoadenylate synthetase [K14216; EC 2.7.7.84]
* 132507008: interferon-induced protein with tetratricopeptide repeats 1 [K14217]
* MX2 (132520334): interferon-induced GTP-binding protein Mx [K14754]
* 132520335: interferon-induced GTP-binding protein Mx [K14754]
* RSAD2 (132531077): radical S-adenosyl methionine domain-containing protein 2 [K15045]
* EIF2AK2 (132531755): (RefSeq) interferon-induced, double-stranded RNA-activated protein kinase [K16195; EC 2.7.11.1]
* YWHAB (132504986): 14-3-3 protein beta/theta/zeta [K16197]
* YWHAZ (132507753): 14-3-3 protein beta/theta/zeta [K16197]
* 132510818: 14-3-3 protein beta/theta/zeta [K16197]
* 132529725: 14-3-3 protein beta/theta/zeta [K16197]
* YWHAQ (132531414): 14-3-3 protein beta/theta/zeta [K16197]
* YWHAH (132504278): (RefSeq) 14-3-3 protein eta isoform X1 [K16198]
* YWHAG (132504989): (RefSeq) 14-3-3 protein gamma [K16198]
* 132523442: 14-3-3 protein eta [K16198]
* 132528922: 14-3-3 protein gamma-like [K16198]
* E2F1 (132505876): transcription factor E2F1 [K17454]
